One subsystem of 2015348.3 (emmamglass/ProbioticsAndWomensHealth), a genome-scale metabolic model of Burkholderia aenigmatica: 20 reactions and 46 genes.
The model file names no subsystems; reactions are grouped by the subsystem or pathway that their identifiers have in BiGG, VMH, KEGG or MetaCyc, so a group may be only a fragment of its pathway.
Identifiers like bcon:NL30_11280 are KEGG genes, often of other species, which seem to stand in for this genome's matching genes.

- D-Mannose1-phosphate ⇌ D-mannose-6-phosphate in the cytosol. D-Mannose 6-phosphate 1,6-phosphomutase (EC 5.4.2.8), encoded by bcon:NL30_11280.
- beta-D-Mannose + Protein N-pros-phosphohistidine ⇌ D-mannose-6-phosphate + Protein histidine in the cytosol. Protein-N(pai)-phosphohistidine:sugar N(pai)-phosphotransferase (EC 2.7.1.69), encoded by lalw:BTM29_03550 or lzh:D1B17_12095 or bcj:BCAL0734.
- D-mannose-6-phosphate ⇌ 6-O-phosphonato-beta-D-fructofuranose in the cytosol. D-mannose-6-phosphate aldose-ketose-isomerase (EC 5.3.1.8), encoded by bur:Bcep18194_A3856 or bcep:APZ15_17970 or bpy:Bphyt_6904 or maru:FIU81_03390 or fgu:SD28_00065 or bur:Bcep18194_B2277.
- ATP + D-Fructose ⇌ 6-O-phosphonato-beta-D-fructofuranose + ADP + H+ in the cytosol. ATP:D-fructose 6-phosphotransferase (EC 2.7.1.1, 2.7.1.4), encoded by micg:GJV80_01630 or bcon:NL30_26055 or bcon:NL30_27960 or bpyr:ABD05_13495.
- D-Fructose + Protein N-pros-phosphohistidine ⇌ D-fructose-1-phosphate + Protein histidine in the cytosol. Protein-N(pai)-phosphohistidine:sugar N(pai)-phosphotransferase (EC 2.7.1.69), encoded by eha:Ethha_0569 or emu:EMQU_1527.
- D-fructose-1-phosphate ⇌ D-Glyceraldehyde + Glycerone-phosphate in the cytosol. D-Fructose 1-phosphate D-glyceraldehyde-3-phosphate-lyase (EC 4.1.2.13), encoded by bur:Bcep18194_B0565 or bur:Bcep18194_A5957.
- L-Fuculose1-phosphate ⇌ L-Lactaldehyde + Glycerone-phosphate in the cytosol. L-Fuculose-1-Phosphate Lactaldehyde-Lyase (EC 4.1.2.17), encoded by brw:GOP56_05550 or rpne:NCTC8284_00979 or bur:Bcep18194_B0077 or tle:Tlet_1871 or bps:BPSL0937.
- ATP + D-Glyceraldehyde ⇌ ADP + H+ + Glyceraldehyde3-phosphate in the cytosol. ATP:D-glyceraldehyde 3-phosphotransferase (EC 2.7.1.28), encoded by bur:Bcep18194_C7717.
- ATP + D-Fructose ⇌ D-fructose-1-phosphate + ADP + H+ in the cytosol. ATP:D-fructose 1-phosphotransferase (EC 2.7.1.3), encoded by hna:Hneap_0029 or thig:FE785_07600.
- D-Mannitol + Protein N-pros-phosphohistidine ⇌ 1-O-phosphonato-D-mannitol + Protein histidine in the cytosol. Protein-N(pai)-phosphohistidine:sugar N(pai)-phosphotransferase (EC 2.7.1.69), encoded by dat:HRM2_08670.
- L-Fuconate → 2-Dehydro-3-deoxy-L-fuconate + H2O in the cytosol. L-Fuconate hydro-lyase (EC 4.2.1.68), encoded by scb:SCAB_0541 or bur:Bcep18194_B0622.
- D-Mannitol + NAD ⇌ NADH + H+ + D-Fructose in the cytosol. D-Mannitol:NAD+ 2-oxidoreductase (EC 1.1.1.11, 1.1.1.124, 1.1.1.138), encoded by bur:Bcep18194_A5916 or bsem:WJ12_27590 or bid:Bind_3797 or psts:E05_23030.
- Levan + H2O ⇌ D-Fructose in the cytosol. beta-D-Fructan fructohydrolase (EC 3.2.1.80), encoded by marf:CJ739_2575 or bcon:NL30_05615.
- L-Fucose + NAD ⇌ L-Fucono-1,5-lactone + NADH + H+ in the cytosol. L-fucose:NAD+ 1-oxidoreductase (EC 1.1.1.122), encoded by bcep:APZ15_27700 or bur:Bcep18194_B0238 or bri:FDF13_08190.
- D-Allose 6-phosphate ⇌ Allulose 6-phosphate in the cytosol. D-Allose-6-Phosphate Aldose-Ketose-Isomerase (EC 5.3.1.-), encoded by pcay:FRD00_24375 or dfg:B0537_15720.
- GTP + D-Mannose1-phosphate → PPi + GDP-mannose in the cytosol. Mannose-1-Phosphate Guanylyltransferase (EC 2.7.7.13), encoded by alr:DS731_10395 or bur:Bcep18194_A3856 or nio:NITINOP_3384 or bcep:APZ15_17970 or maru:FIU81_03390 or bur:Bcep18194_B2277.
- GDP-mannose → GDP-4-dehydro-D-rhamnose + H2O in the cytosol. GDP-D-mannose 4,6-dehydratase (EC 4.2.1.47), encoded by hty:BN2458_PEG0800 or bur:Bcep18194_B2115.
- GDP-6-deoxy-D-talose + NADP ⇌ NADPH + H+ + GDP-4-dehydro-D-rhamnose in the cytosol. GDP-6-deoxy-D-talose:NADP+ 4-oxidoreductase (EC 1.1.1.135), encoded by bur:Bcep18194_B2116.
- GDP-6-deoxy-D-talose + NAD ⇌ NADH + H+ + GDP-4-dehydro-D-rhamnose in the cytosol. GDP-6-deoxy-D-talose:NAD+ 4-oxidoreductase (EC 1.1.1.135), encoded by bur:Bcep18194_B2116.
- Sorbitol + FAD ⇌ L-Sorbose + FADH2 in the cytosol. D-Sorbitol:(acceptor) 1-oxidoreductase (EC 1.1.99.21), encoded by bpyr:ABD05_03035.

Genes: bcon:NL30_11280, eha:Ethha_0569, emu:EMQU_1527, lalw:BTM29_03550, lzh:D1B17_12095, bcj:BCAL0734, scb:SCAB_0541, bur:Bcep18194_B0622, bur:Bcep18194_B0565, bur:Bcep18194_A5957, micg:GJV80_01630, bcon:NL30_26055, bcon:NL30_27960, bpyr:ABD05_13495, hna:Hneap_0029, thig:FE785_07600, bur:Bcep18194_A5916, bsem:WJ12_27590, bid:Bind_3797, psts:E05_23030, brw:GOP56_05550, rpne:NCTC8284_00979, bur:Bcep18194_B0077, tle:Tlet_1871, bps:BPSL0937, bcep:APZ15_27700, bur:Bcep18194_B0238, bri:FDF13_08190, marf:CJ739_2575, bcon:NL30_05615, pcay:FRD00_24375, dfg:B0537_15720, hty:BN2458_PEG0800, bur:Bcep18194_B2115, dat:HRM2_08670, alr:DS731_10395, bur:Bcep18194_A3856, nio:NITINOP_3384, bcep:APZ15_17970, maru:FIU81_03390, bur:Bcep18194_B2277, bpy:Bphyt_6904, fgu:SD28_00065, bur:Bcep18194_C7717, bpyr:ABD05_03035, bur:Bcep18194_B2116

Subsystem: Fructose and mannose metabolism